srp-7
Organism: Caenorhabditis elegans

Receptors in cell-cell communication lists:
F14B4.1: listed by Armingol 2022; Wnt signaling; secreted; Serpin family (Blocks wnt signaling) to Wnt-Receptor; putative based on literature